# Phenazine biosynthesis - Nocardioides dokdonensis
KEGG pathway ndk00405
Organism: Nocardioides dokdonensis (Prokaryotes > Bacteria > Actinomycetota > Nocardioides)
The steps and any description are KEGG's general ones. This genome's genes are matched to them by orthology.
Class: Metabolism > Biosynthesis of other secondary metabolites

[Reactions]
  Chorismate => 2-Amino-2-deoxyisochorismate. 2-Amino-2-deoxyisochorismate + L-Glutamate <=> Chorismate + L-Glutamine (R08956, EC 2.6.1.86). Catalysed by 2-amino-4-deoxychorismate synthase: phnA_1 (I601_1070).
  Chorismate => Anthranilate. Chorismate + L-Glutamine <=> Anthranilate + Pyruvate + L-Glutamate (R00986, EC 4.1.3.27). Catalysed by anthranilate synthase component II: trpG (I601_1069).
